Protein lipoylation via endogenous pathway in Micromonospora polyrhachis

Class: Protein modification. Proteins placed by automatic annotation (unreviewed entries).

Sub-pathway: protein N(6)-(lipoyl)lysine from octanoyl-[acyl-carrier-protein]
Step 1 of 2: lipoyl(octanoyl) transferase (EC 2.3.1.181). Genes: lipB (FHR38_004789, A0A7W7SUE5)
  octanoyl-[ACP] + L-lysyl-[protein] = N(6)-octanoyl-L-lysyl-[protein] + holo-[ACP] + H(+) [RHEA:17665]
Step 2 of 2: lipoyl synthase (EC 2.8.1.8). Genes: lipA (FHR38_004758, A0A7W7WRF3)
  [[Fe-S] cluster scaffold protein carrying a second [4Fe-4S](2+) cluster] + N(6)-octanoyl-L-lysyl-[protein] + 2 oxidized [2Fe-2S]-[ferredoxin] + 2 S-adenosyl-L-methionine + 4 H(+) = [[Fe-S] cluster scaffold protein] + N(6)-[(R)-dihydrolipoyl]-L-lysyl-[protein] + 4 Fe(3+) + 2 hydrogen sulfide + 2 5'-deoxyadenosine + 2 L-methionine + 2 reduced [2Fe-2S]-[ferredoxin] [RHEA:16585]
